tyrosine degradation I

Organism: Brassica napus
Source: Plant Reactome R-BNA-1119506

Inferred computationally, by protein orthology, from the curated rice pathway; names of forms and residue numbers follow that pathway's proteins.

Part of: Amino acid catabolism

Steps in order:

Step 1: Tyrosine aminotransferase
L-Tyr + 2OG → L-Glu + HPP
Takes place in: cytosol
Enzyme or catalyst: Homologues of aminotransferase / tyrosine transaminase, L-tyrosine:2-oxoglutarate transaminase activity (EC 2.6.1.5)
Where:
  L-Tyr = L-tyrosine zwitterion
  2OG = 2-oxoglutarate(2-)
  L-Glu = L-glutamate(1-)
  HPP = 3-(4-hydroxyphenyl)pyruvate
  Homologues of aminotransferase / tyrosine transaminase = any of GSBRNA2T00014747001, LOC106363727, GSBRNA2T00065819001, LOC106444515, LOC106373574, LOC106384874, LOC106413506, LOC106407706, LOC106346576, GSBRNA2T00127285001, LOC106438398, GSBRNA2T00115942001, LOC106357545, LOC106390270, GSBRNA2T00058085001, LOC106440999, GSBRNA2T00092156001, LOC106388375, LOC106434684, GSBRNA2T00057289001, LOC106447113, LOC106381241, GSBRNA2T00145493001, LOC106374529, LOC106443733, GSBRNA2T00048881001, GSBRNA2T00126708001, LOC111207431, LOC111197947, GSBRNA2T00154706001, LOC106380686, LOC106441358
Leads to: step 2

Step 2: Conversion of HPP to HGTA
HPP + O2 → CO2 + HGTA
Takes place in: cytosol
Enzyme or catalyst: Homologues of 4-hydroxylphenyl pyruvate dehydrogenase/glyoxalase family protein, 4-hydroxyphenylpyruvate dioxygenase activity (EC 1.13.11.27)
Where:
  HGTA = homogentisate
  Homologues of 4-hydroxylphenyl pyruvate dehydrogenase/glyoxalase family protein = any of GSBRNA2T00032032001, GSBRNA2T00122815001, LOC106420097, GSBRNA2T00031741001
Leads to: step 3

Step 3: Homogentisate 1,2-dioxygenase
O2 + HGTA → 4MAA
Takes place in: cytosol
Enzyme or catalyst: Homologues of homogentisate 1,2-dioxygenase, homogentisate 1,2-dioxygenase activity (EC 1.13.11.5)
Where:
  4MAA = 4-maleylacetoacetate
  Homologues of homogentisate 1,2-dioxygenase = any of LOC106380944, GSBRNA2T00078952001, GSBRNA2T00086219001, GSBRNA2T00041448001
Leads to: step 4

Step 4: Maleylacetoacetate isomerase
4MAA → 4FAA
Takes place in: cytosol
Enzyme or catalyst: Homologues of glutathione S-transferase / maleylacetoacetate isomerase, maleylacetoacetate isomerase activity (EC 5.2.1.2)
Where:
  4FAA = 4-fumarylacetoacetate(2-)
  Homologues of glutathione S-transferase / maleylacetoacetate isomerase = any of GSBRNA2T00001801001, GSBRNA2T00090157001, GSBRNA2T00115385001, GSBRNA2T00117790001, GSBRNA2T00091375001, GSBRNA2T00030846001
Leads to: step 5

Step 5: Fumarylacetoacetase
H2O + 4FAA → fumarate + ACA
Takes place in: mitochondrion
Enzyme or catalyst: fumarylacetoacetase, fumarylacetoacetase activity (EC 3.7.1.2)
Where:
  fumarate = fumaric acid
  ACA = acetoacetic acid
  fumarylacetoacetase = any of Homologues of fumarylacetoacetase, Homologues of fumarylacetoacetate hydrolase
  Homologues of fumarylacetoacetase = any of LOC106416173, GSBRNA2T00040134001, LOC106359591, LOC106360642, LOC106419012
  Homologues of fumarylacetoacetate hydrolase = any of LOC106360642, LOC106416173, GSBRNA2T00040134001, LOC106419012

Members (51): GSBRNA2T00001801001, GSBRNA2T00014747001, GSBRNA2T00030846001, GSBRNA2T00031741001, GSBRNA2T00032032001, GSBRNA2T00040134001, GSBRNA2T00041448001, GSBRNA2T00048881001, GSBRNA2T00057289001, GSBRNA2T00058085001, GSBRNA2T00065819001, GSBRNA2T00078952001, GSBRNA2T00086219001, GSBRNA2T00090157001, GSBRNA2T00091375001, GSBRNA2T00092156001, GSBRNA2T00115385001, GSBRNA2T00115942001, GSBRNA2T00117790001, GSBRNA2T00122815001, GSBRNA2T00126708001, GSBRNA2T00127285001, GSBRNA2T00145493001, GSBRNA2T00154706001, LOC106346576, LOC106357545, LOC106359591, LOC106360642, LOC106363727, LOC106373574, LOC106374529, LOC106380686, LOC106380944, LOC106381241, LOC106384874, LOC106388375, LOC106390270, LOC106407706, LOC106413506, LOC106416173, LOC106419012, LOC106420097, LOC106434684, LOC106438398, LOC106440999, LOC106441358, LOC106443733, LOC106444515, LOC106447113, LOC111197947, LOC111207431